Carbon fixation in photosynthetic organisms in Methylophilus sp. Leaf414
Subsystem of Methylophilus_sp__Leaf414_SEED_model (roschlec/phdproject), a genome-scale metabolic model of Methylophilus sp. Leaf414. It holds 3 reactions and 3 genes.
The model file names no subsystems; reactions are grouped by the subsystem or pathway that their identifiers have in BiGG, VMH, KEGG or MetaCyc, so a group may be only a fragment of its pathway.

1. Sedoheptulose 1,7-bisphosphate D-glyceraldehyde-3-phosphate-lyase (rxn01334_c0), EC 4.1.2.-, 4.1.2.13
   Sedoheptulose 1,7-bisphosphate ⇌ Glycerone-phosphate + D-Erythrose4-phosphate  (cytosol_0)
   Genes: fig|6666666.367529.peg.1863

2. D Fructose 6 phosphate D glyceraldehyde 3 phosphate glycolaldehyde transferase (rxn00785_c0), EC 2.2.1.1
   D-fructose-6-phosphate + Glyceraldehyde3-phosphate ⇌ D-Xylulose5-phosphate + D-Erythrose4-phosphate  (cytosol_0)
   Genes: fig|6666666.367529.peg.1609

3. Sedoheptulose 1,7-bisphosphate 1-phosphohydrolase (rxn01345_c0), EC 3.1.3.11, 3.1.3.37
   H2O + Sedoheptulose 1,7-bisphosphate → Phosphate + Sedoheptulose7-phosphate  (cytosol_0)
   Genes: fig|6666666.367529.peg.1701